Organism: Homo sapiens

Components:
1. ENC1 (Ectoderm-neural cortex protein 1, UniProt O14682)
2. KLHL25 (Kelch-like protein 25, UniProt Q9H0H3)

hu.MAP: huMAP3_00873.1
Evidence: machine learning method evidence used in automatic assertion (ECO:0008004)

Complex: Predicted complex ENC1-KLHL25
Complex Portal accession: CPX-25111